Phospholipid metabolism in Sinorhizobium terangae

Class: Lipid metabolism. Proteins placed by automatic annotation (unreviewed entries).

Member: acyl phosphate:glycerol-3-phosphate acyltransferase (EC 2.3.1.275). Genes: plsY (GHK62_01605, A0A6N7L8G9)
  an acyl phosphate + sn-glycerol 3-phosphate = a 1-acyl-sn-glycero-3-phosphate + phosphate [RHEA:34075]
Member: phosphate acyltransferase (EC 2.3.1.274). Genes: plsX (GHK62_03205, A0A6N7L7N0)
  a fatty acyl-[ACP] + phosphate = an acyl phosphate + holo-[ACP] [RHEA:42292]
